Ligand: EPHA4
Organism: Gallus gallus
Protein name: Ephrin type-A receptor 4

Receptors in cell-cell communication lists:
EFNA2 (Ephrin-A2): listed by ConnectomeDB2025; inferred from the human pair; PMID 22568954
EFNA5 (Ephrin-A5): listed by ConnectomeDB2025; inferred from the human pair; PMID 22568954, 23959867
EFNB1 (Ephrin-B1): listed by ConnectomeDB2025; inferred from the human pair; PMID 22568954
EFNB2: listed by ConnectomeDB2025; inferred from the human pair; PMID 22568954